# Streptococcus sanguinis NCTC7863

Carbohydrate-active enzymes of this genome, by CAZy family (locus or protein name [GenBank protein]).
Taxonomy ID: 1305
Lineage: cellular organisms; Bacteria; Bacillati; Bacillota; Bacilli; Lactobacillales; Streptococcaceae; Streptococcus
Glycoside Hydrolases (GH) in 25 proteins; GlycosylTransferases (GT) in 35 proteins; Carbohydrate Esterases (CE) in 2 proteins; Carbohydrate-Binding Modules (CBM) in 12 proteins

GH1 (3): NCTC7863_01903 (BglH) [SQG31057.1]; NCTC7863_01599 (LacG) [SQG30772.1]; NCTC7863_01887 (AscB) [SQG31041.1]
GH3 (1): NCTC7863_01021 (YbbD) [SQG30206.1]
GH8 (1): NCTC7863_02086 [SQG31237.1]
GH13 (2): NCTC7863_01647 (DexS) [SQG30819.1]; NCTC7863_00981 (AmY) [SQG30166.1]
GH23 (1): NCTC7863_01105 [SQG30289.1]
GH25 (2): NCTC7863_00826 [SQG30014.1]; NCTC7863_01457 [SQG30632.1]
GH32 (1): NCTC7863_00447 (ScrB) [SQG29643.1]
GH35 (2): NCTC7863_02007 (Bga_2) [SQG31160.1]; NCTC7863_00071 (Bga_1) [SQG29279.1]
GH36 (1): NCTC7863_01862 (RafA) [SQG31016.1]
GH70 (1): NCTC7863_00590 (GtfC) [SQG29784.1]
GH73 (2): NCTC7863_01052 (Mur2) [SQG30237.1]; NCTC7863_02194 (LytB) [SQG31327.1]
GH77 (1): NCTC7863_00107 (MalQ) [SQG29315.1]
GT1 (1): NCTC7863_01250 [SQG30428.1]
GT2 (9): NCTC7863_00822 (YfdH) [SQG30010.1]; NCTC7863_00149 (Kfoc_1) [SQG29357.1]; NCTC7863_00150 (SpsA) [SQG29358.1]; NCTC7863_01441 (RgpB) [SQG30616.1]; NCTC7863_01252 [SQG30430.1]; NCTC7863_02003 (Kfoc_2) [SQG31156.1]; NCTC7863_02087 (Pgac_2) [SQG31238.1]; NCTC7863_01448 (Pgac_1) [SQG30623.1]; NCTC7863_01855 [SQG31009.1]
GT2+GT4 (1): NCTC7863_01445 (RgpF) [SQG30620.1]
GT4 (6): NCTC7863_01443 (Tage_2) [SQG30618.1]; NCTC7863_00805 (GtaA) [SQG29993.1]; NCTC7863_01504 (Mgta_1) [SQG30678.1]; NCTC7863_01505 (CpoA) [SQG30679.1]; NCTC7863_00979 (Tage_1) [SQG30164.1]; NCTC7863_01442 (RgpA) [SQG30617.1]
GT5 (1): NCTC7863_00737 (GlgA) [SQG29927.1]
GT8 (3): NCTC7863_00806 [SQG29994.1]; NCTC7863_00677 (EpsH) (fragment) [SQG29868.1]; NCTC7863_01449 (Gspa_2) [SQG30624.1]
GT8+GT8+GT101 (1): NCTC7863_00798 (Gspa_1) [SQG29986.1]
GT28 (1): NCTC7863_00623 (MurG) [SQG29815.1]
GT35 (2): NCTC7863_00738 (Glgp-1) [SQG29928.1]; NCTC7863_00108 (MalP) [SQG29316.1]
GT51 (3): NCTC7863_01762 (Pbp1A) [SQG30917.1]; NCTC7863_00159 (Pbp2A) [SQG29367.1]; NCTC7863_02094 (MrcB) [SQG31244.1]
GT113 (1): NCTC7863_00799 [SQG29987.1]
GT119 (2): NCTC7863_01455 (FtsW) [SQG30630.1]; NCTC7863_00841 (RodA) [SQG30028.1]
GT131 (1): NCTC7863_00152 [SQG29360.1]
GTnc (1): NCTC7863_01446 [SQG30621.1]
CE4 (1): NCTC7863_00928 (XynD) [SQG30113.1]
CE9 (1): NCTC7863_01795 (NagA) [SQG30950.1]
CBM34+GH13 (1): NCTC7863_01390 (BbmA) [SQG30567.1]
CBM41+CBM41+CBM48+GH13 (1): NCTC7863_00439 (Pula_2) [SQG29635.1]
CBM41+CBM48+GH13 (1): NCTC7863_01415 (PulI) [SQG30592.1]
CBM48+GH13 (1): NCTC7863_00734 (GlgB) [SQG29924.1]
CBM50 (2): NCTC7863_00103 [SQG29311.1]; NCTC7863_01981 (Sle1) [SQG31134.1]
CBM50+GHnc (1): NCTC7863_02254 (IsaA) (fragment) [SQG31386.1]
CBM66+GH32+CBM66 (1): NCTC7863_00340 (SacC) [SQG29543.1]
CBM68+CBM48+GH13 (1): NCTC7863_00105 (Pula_1) [SQG29313.1]